O2/CO2 exchange in erythrocytes

Organism: Xenopus tropicalis
Source: Reactome R-XTR-1480926; GO: bicarbonate transport (GO:0015701)

Inferred computationally, by protein orthology, from the curated human pathway; names of forms and residue numbers follow that pathway's proteins.

Parent pathway: Transport of small molecules
Child pathways:
- Erythrocytes take up oxygen and release carbon dioxide
- Erythrocytes take up carbon dioxide and release oxygen

PMID: 17573207, 10747205, 15491402, 9050246, 16679072, 19879980

Participating genes (sub-pathways included) (11): aqp1, ca1, ca2, ca4.2, cyb5r2, cyb5r4, hba1, hbe1.2, hbg1, rhag, slc4a1